RNA processing > pre-RNA splicing > U2-type-intron-specific major spliceosome > U4/U6 small nuclear ribonucleoprotein particle (snRNP) > protein factor (PRPF31)
Cucumis sativus, MapMan bin assignment (MapMan store resource 536)

Identifier: 16.1.1.3.3
Parent bin: RNA processing > pre-RNA splicing > U2-type-intron-specific major spliceosome > U4/U6 small nuclear ribonucleoprotein particle (snRNP)

Genes assigned to this bin (1):
- csav3_5g031650
